Glycolysis in Paramicrosporidium saccamoebae

Class: Carbohydrate degradation. Proteins placed by automatic annotation (unreviewed entries).

Sub-pathway: D-glyceraldehyde 3-phosphate and glycerone phosphate from D-glucose
Step 1 of 4: hexokinase (EC 2.7.1.1). Genes: PSACC_02027 (A0A2H9TK98)
  a D-hexose + ATP = a D-hexose 6-phosphate + ADP + H(+) [RHEA:22740]
  D-fructose + ATP = D-fructose 6-phosphate + ADP + H(+) [RHEA:16125]
Step 2 of 4: glucose-6-phosphate isomerase (EC 5.3.1.9). Genes: pgi (PSACC_00346, A0A2H9TQ18)
  alpha-D-glucose 6-phosphate = beta-D-fructose 6-phosphate [RHEA:11816]
Step 3 of 4: 6-phosphofructokinase (EC 2.7.1.11). Genes: PSACC_02672 (A0A2H9TIV7)
  beta-D-fructose 6-phosphate + ATP = beta-D-fructose 1,6-bisphosphate + ADP + H(+) [RHEA:16109]
Step 4 of 4: fructose-bisphosphate aldolase (EC 4.1.2.13). Genes: PSACC_00245 (A0A2H9TQB5)
  beta-D-fructose 1,6-bisphosphate = D-glyceraldehyde 3-phosphate + dihydroxyacetone phosphate [RHEA:14729]

Sub-pathway: pyruvate from D-glyceraldehyde 3-phosphate
Step 4 of 5: phosphopyruvate hydratase (EC 4.2.1.11). Genes: PSACC_01454 (A0A2H9TLY6)
  (2R)-2-phosphoglycerate = phosphoenolpyruvate + H2O [RHEA:10164]
Step 5 of 5: pyruvate kinase (EC 2.7.1.40). Genes: PSACC_03370 (A0A2H9TGE3)
  pyruvate + ATP = phosphoenolpyruvate + ADP + H(+) [RHEA:18157]

Not placed at a step:
Other members. Genes: PSACC_00431 (A0A2H9TPY4), PSACC_00094 (A0A2H9TQT2)
